Fatty acid biosynthesis in Sporocytophaga myxococcoides

Class: Lipid metabolism. Proteins placed by automatic annotation (unreviewed entries).

Member: enoyl-[acyl-carrier-protein] reductase (NADH) (EC 1.3.1.9); trans-2-enoyl-CoA reductase (NAD(+)) (EC 1.3.1.44). Genes: fabV (MYP_3163, A0A098LHL3)
  a 2,3-saturated acyl-[ACP] + NAD(+) = a (2E)-enoyl-[ACP] + NADH + H(+) [RHEA:10240]
  a 2,3-saturated acyl-CoA + NAD(+) = a (2E)-enoyl-CoA + NADH + H(+) [RHEA:18177]
Member: beta-ketoacyl-[acyl-carrier-protein] synthase III (EC 2.3.1.180). Genes: fabH (MYP_2201, A0A098LFU6)
  malonyl-[ACP] + acetyl-CoA + H(+) = 3-oxobutanoyl-[ACP] + CO2 + CoA [RHEA:12080]
Member: 3-oxoacyl-[acyl-carrier-protein] reductase (EC 1.1.1.100). Genes: MYP_60 (A0A098L922)
  a (3R)-hydroxyacyl-[ACP] + NADP(+) = a 3-oxoacyl-[ACP] + NADPH + H(+) [RHEA:17397]
Member: beta-ketoacyl-[acyl-carrier-protein] synthase I (EC 2.3.1.41); beta-ketoacyl-[acyl-carrier-protein] synthase II (EC 2.3.1.179). Genes: MYP_554 (A0A098LAZ1), MYP_2545 (A0A098LEI2), MYP_3807 (A0A098LJI6)
  a fatty acyl-[ACP] + malonyl-[ACP] + H(+) = a 3-oxoacyl-[ACP] + holo-[ACP] + CO2 [RHEA:22836]
  (9Z)-hexadecenoyl-[ACP] + malonyl-[ACP] + H(+) = 3-oxo-(11Z)-octadecenoyl-[ACP] + holo-[ACP] + CO2 [RHEA:55040]
Other members. Genes: MYP_2202 (A0A098LEW8), acpP (MYP_3808, A0A098LK57), acpP (MYP_4252, A0A098LKX0)
